Organism: Citricoccus muralis P2, genome GCF_029637705.1 (Actinomycetota); 4 of 11 orthologous groups of one pathway present.

- Gdh, Glucose 1-dehydrogenase (COG1063; EC 1.1.1.47): P8192_RS02445 (WP_278158222.1, 350 aa), P8192_RS05080 (WP_278159022.1, 405 aa), P8192_RS10735 (WP_278156928.1, 357 aa), P8192_RS12230 (WP_278157305.1, 355 aa), P8192_RS12315 (WP_270107161.1, 340 aa)
- Gld, Glucose 1-dehydrogenase (COG2303; EC 1.1.5.9): P8192_RS10170 (WP_278156767.1, 533 aa), P8192_RS13475 (WP_278157515.1, 500 aa)
- Gad, Gluconate dehydratase (COG4948; EC 4.2.1.39): P8192_RS01965 (WP_278158054.1, 367 aa), P8192_RS11170 (WP_278157122.1, 351 aa)
- GarK, Glycerate 2-kinase (COG1929; EC 2.7.1.165): P8192_RS03815 (WP_278158626.1, 388 aa)
Not found in this genome: Gnl (COG3386), GntK (COG3265), GntF (COG1070), CutA (COG1529), CutB (COG1319), CutC (COG2080), GckA (COG2379)

Pathway or system: Non-phosphorylated Entner-Doudoroff pathway.
